Ubiquinone and other terpenoid-quinone biosynthesis in Lachnospiraceae nov ERR1022433
Subsystem of AGORA2 Lachnospiraceae nov ERR1022433, a genome-scale metabolic model of Lachnospiraceae nov ERR1022433, version 2.01. It holds 13 reactions and 1 gene.
Reactions are grouped by the subsystem they have in other AGORA2 strains.

- chorismate → 4-hydroxybenzoate + Pyruvate in the cytoplasm. Chorismate pyruvate lyase (EC 4.1.3.40), no gene assigned.
- 4-hydroxybenzoate + all-trans-Octaprenyl diphosphate → 3-Octaprenyl-4-hydroxybenzoate + Diphosphate in the cytoplasm. Hydroxybenzoate octaprenyltransferase (EC 2.5.1.39), no gene assigned.
- 3-Octaprenyl-4-hydroxybenzoate + H+ → 2-Octaprenylphenol + CO2 in the cytoplasm. Octaprenyl-hydroxybenzoate decarboxylase (EC 4.1.1.-), encoded by ERR1022433.contigs.RAST.CDS.5094.
- 2-Octaprenylphenol + 2 ATP + 3 H2O + NAD+ → 2-Octaprenyl-6-hydroxyphenol + 2 ADP + 3 H+ + NADH + 2 phosphate in the cytoplasm. 2-Octaprenylphenol hydroxylase (anaerobic), no gene assigned.
- 2-Octaprenyl-6-hydroxyphenol + S-Adenosyl-L-methionine → 2-Octaprenyl-6-methoxyphenol + S-Adenosyl-L-homocysteine + H+ in the cytoplasm. 2-octaprenyl-6-hydroxyphenol methylase (EC 2.1.1.222, 2.1.1.64), no gene assigned.
- 2-Octaprenyl-6-methoxyphenol + 2 ATP + 3 H2O + NAD+ → 2-Octaprenyl-6-methoxy-1,4-benzoquinol + 2 ADP + 3 H+ + NADH + 2 phosphate in the cytoplasm. 2-octaprenyl-6-methoxyphenol hydroxylase (anaerobic) (EC 1.14.13.-), no gene assigned.
- 2-Octaprenyl-6-methoxy-1,4-benzoquinol + S-Adenosyl-L-methionine → 2-Octaprenyl-3-methyl-6-methoxy- 1,4-benzoquinol + S-Adenosyl-L-homocysteine + H+ in the cytoplasm. 2-Octaprenyl-6-methoxy-benzoquinol methylase (EC 2.1.1.201), no gene assigned.
- 2-Octaprenyl-3-methyl-6-methoxy- 1,4-benzoquinol + 2 ATP + 3 H2O + NAD+ → 2-Octaprenyl-3-methyl-5-hydroxy-6-methoxy-1,4-benzoquinol + 2 ADP + 3 H+ + NADH + 2 phosphate in the cytoplasm. 2-Octaprenyl-3-methyl-6-methoxy-1,4-benzoquinol hydroxylase (anaerobic) (EC 1.14.13.-), no gene assigned.
- 2-Octaprenyl-3-methyl-5-hydroxy-6-methoxy-1,4-benzoquinol + S-Adenosyl-L-methionine → S-Adenosyl-L-homocysteine + H+ + Ubiquinol-8 in the cytoplasm. 3-Dimethylubiquinonol 3-methyltransferase (EC 2.1.1.64), no gene assigned.
- S-Adenosyl-L-homocysteine + H+ + Menaquinone 7 → 2-Demethylmenaquinone 7 + S-Adenosyl-L-methionine in the cytoplasm. S-adenosylmethione:2-demthylmenaquinone methyltransferase (menaquinone 7), reversed (EC 2.1.1.163), no gene assigned.
- 2-Demethylmenaquinone 7 + CO2 + NADH + Diphosphate → 1,4-Dihydroxy-2-naphthoate + all-trans-Heptaprenyl diphosphate + NAD+ in the cytoplasm. 1,4-dihydroxy-2-naphthoate polyprenyltransferase (EC 2.5.1.74), no gene assigned.
- 1,4-Dihydroxy-2-naphthoate + H+ + all-trans-Octaprenyl diphosphate → 2-Demethylmenaquinol 8 + CO2 + Diphosphate in the cytoplasm. 1,4-dihydroxy-2-naphthoate octaprenyltransferase (EC 2.5.1.74), no gene assigned.
- 2-Demethylmenaquinol 8 + S-Adenosyl-L-methionine → S-Adenosyl-L-homocysteine + H+ + Menaquinol 8 in the cytoplasm. S-adenosylmethione:2-demthylmenaquinole methyltransferase (menaquinone 8) (EC 2.1.1.163), no gene assigned.